Organism: Solidesulfovibrio aerotolerans. Proteins placed by automatic annotation (unreviewed entries).

Member: dTDP-4-dehydrorhamnose 3,5-epimerase (EC 5.1.3.13). Genes: rfbC (GTA51_01995, A0A7C9MGH7)
  dTDP-4-dehydro-6-deoxy-alpha-D-glucose = dTDP-4-dehydro-beta-L-rhamnose [RHEA:16969]
Member: dTDP-4-dehydrorhamnose reductase (EC 1.1.1.133). Genes: rfbD (GTA51_02510, A0A7C9MDP6)
  dTDP-beta-L-rhamnose + NADP(+) = dTDP-4-dehydro-beta-L-rhamnose + NADPH + H(+) [RHEA:21796]

Pathway: dTDP-L-rhamnose biosynthesis (carbohydrate biosynthesis) in Solidesulfovibrio aerotolerans.
